chlorophyll a degradation I

Organism: Dioscorea rotundata
Source: DrotundataCyc enzyme list, placed on PMN pathways by enzyme name (computationally predicted pathway/genome database)

Reactions in order:
1. chlorophyll a + H2O => H+ + chlorophyllide a + phytol (EC 3.1.1.14; RXN-7738)
   enzyme: Chlorophyllase, encoded by DRNTG_34374, DRNTG_13411, DRNTG_06779, DRNTG_06782
2. chlorophyllide a + 2 H+ => pheophorbide a + Mg2+ (EC 4.99.1.10; RXN-7739)
   enzyme: magnesium dechelatase, encoded by DRNTG_21171
3. pheophorbide a + dioxygen + 2 reduced ferredoxin [iron-sulfur] cluster + 2 H+ => epoxypheophorbide a + H2O + 2 oxidized ferredoxin [iron-sulfur] cluster (RXN-17252)
   enzyme: Pheophorbide a oxygenase, encoded by DRNTG_13910, DRNTG_15702, DRNTG_04766, DRNTG_04767, DRNTG_04769
4. epoxypheophorbide a + H2O => red chlorophyll catabolite (RXN-17253; spontaneous)
5. red chlorophyll catabolite + 2 reduced ferredoxin [iron-sulfur] cluster + 2 H+ => primary fluorescent chlorophyll catabolite + 2 oxidized ferredoxin [iron-sulfur] cluster (EC 1.3.7.12; RXN-7741)
   enzyme: red chlorophyll catabolite reductase, encoded by DRNTG_19816, DRNTG_04861
6. pheophorbide a + H2O + H+ => pyropheophorbide a + methanol + CO2 (EC 3.1.1.82; 3.1.1.82-RXN)
   enzyme: pheophorbidase, encoded by DRNTG_05655
   follows step 2

Genes (13): DRNTG_34374, DRNTG_13411, DRNTG_06779, DRNTG_06782, DRNTG_21171, DRNTG_13910, DRNTG_15702, DRNTG_04766, DRNTG_04767, DRNTG_04769, DRNTG_19816, DRNTG_04861, DRNTG_05655

Identifier: PWY-5098
Pathway class: Chlorophyll a Degradation
Evidence in the reference record: computational

Summary (from the reference record of this pathway):
General Information: Chlorophyll degradation, corresponding to the loss of green color, is an integral part of leaf senescence and fruit ripening [PMID 16113212, 15012204, 10767575, 12675736]. Chlorophyll degradation occurs in plastids and is divided into early steps which are common to all plants and lead to the production of a colourless, blue-fluorescing intermediate (primary fluorescent chlorophyll catabolite or pFCC) via the formation of a red chlorophyll catabolite (RCC). The final steps of chlorophyll catabolism are species-specific and involve a diversity of modifications of pFCC before the catabolites are finally stored in the vacuole in the form of NCCs [PMID 15012204, 16448336]. NCCs share a common tetrapyrrolic skeleton with an oxygenolytically opened porphyrin macrocycle, with peripheral, species-specific modification at several side chains within different NCCs. The final conversion of modified FCCs to NCCs is a non-enzymatic reaction catalyzed by the acidic vacuolar pH. Enzymatic steps: One of the first step of chlorophyll degradation is dephytylation, or removal of the phytol moiety of the compound. A substantial portion of this phytol remains esterified with fatty acids and with acetic acid, whilst the rest is photooxidatively converted into various isoprenoid compounds. This step is catalyzed by chlorophyllases which have been described in several plants species (for review see [PMID 16448336]) and acts primarily on chlorophyll a. The second enzyme of the pathway, Mg dechelatase, remains elusive. This enzyme catalyzes the release of Mg2+ from chlorophyllide a in exchange from two protons to form pheophorbide a. Since the purification of the protein has been unsuccessful and has led to the detection of a low-molecular-weight compound rather than a protein, the removal of Mg2+ from chlorophyllide a has been postulated to be performed by a 'Mg-dechelating substance', or MCS. It is uncertain whether MCS represents an active cofactor of Mg-dechelatase. The structure of either Mg-dechelatase or MCS remains to be determined [PMID 16448336]. The next two steps are decisive in the loss of green colour. The ring-opening of, and production of the first identifiable colourless product pFCC from pheophorbide a requires two proteins from gerontoplasts membranes and stroma. Opening of the ring through oxygenolysis of pheophorbide a is catalyzed by the membrane-localized, nonheme iron-containing monooxygenase, pheophorbide a oxygenase (PaO) which yields red bilin RCC. This compound is channeled to RCCR which further reduces it to form pFCC. Both enzymes use reduced ferredoxin as immediate electron donor[PMID 15012204].
